Organism: Simplicispira hankyongi. Proteins placed by automatic annotation (unreviewed entries).

Sub-pathway: glutaryl-CoA from L-lysine
Step 6 of 6: dihydrolipoyllysine-residue succinyltransferase (EC 2.3.1.61). Genes: D3F03_00150 (A0A398CGS9)
  N(6)-[(R)-dihydrolipoyl]-L-lysyl-[protein] + succinyl-CoA = N(6)-[(R)-S(8)-succinyldihydrolipoyl]-L-lysyl-[protein] + CoA [RHEA:15213]

Pathway: L-lysine degradation via saccharopine pathway (amino-acid degradation) in Simplicispira hankyongi.
